Organism: Prochlorothrix hollandica PCC 9006 = CALU 1027. Proteins placed by automatic annotation (unreviewed entries).

Sub-pathway: (R)-lactate from methylglyoxal
Step 1 of 2: lactoylglutathione lyase (EC 4.4.1.5). Genes: PROH_17540 (A0A0M2PVE7)
  (R)-S-lactoylglutathione = methylglyoxal + glutathione [RHEA:19069]
Step 2 of 2: hydroxyacylglutathione hydrolase (EC 3.1.2.6). Genes: gloB (PROH_10345, A0A0M2Q0S5)
  an S-(2-hydroxyacyl)glutathione + H2O = a 2-hydroxy carboxylate + glutathione + H(+) [RHEA:21864]

Not placed at a step:
Other members. Genes: PROH_10495 (A0A0M2PYI5)

Pathway: methylglyoxal degradation (secondary metabolite metabolism) in Prochlorothrix hollandica PCC 9006 = CALU 1027.
